CDP-diacylglycerol biosynthesis in Listeria fleischmannii 1991

Class: Phospholipid metabolism. Proteins placed by automatic annotation (unreviewed entries).

Sub-pathway: CDP-diacylglycerol from sn-glycerol 3-phosphate
Step 3 of 3: phosphatidate cytidylyltransferase (EC 2.7.7.41). Genes: X560_0777 (A0A0J8GI46)
  a 1,2-diacyl-sn-glycero-3-phosphate + CTP + H(+) = a CDP-1,2-diacyl-sn-glycerol + diphosphate [RHEA:16229]
